Pathway: Carbon fixation in photosynthetic organisms - Pseudoduganella albidiflava
KEGG pathway mali00710
Organism: Pseudoduganella albidiflava (Prokaryotes > Bacteria > Betaproteobacteria > Pseudoduganella)
The steps and any description are KEGG's general ones. This genome's genes are matched to them by orthology.
Only part of this genome's gene assignments is listed here.
Class: Metabolism > Energy metabolism

CAM (Crassulacean acid metabolism), dark (module M00168, complete in this genome):
1. Phosphoenolpyruvate + CO2 => Oxaloacetate. Orthophosphate + Oxaloacetate <=> H2O + Phosphoenolpyruvate + CO2 (R00345, EC 4.1.1.31). Catalysed by phosphoenolpyruvate carboxylase: EYF70_10595.
2. Oxaloacetate => (S)-Malate. (S)-Malate + NAD+ <=> Oxaloacetate + NADH + H+ (R00342, EC 1.1.1.37). Catalysed by malate dehydrogenase: EYF70_05880.

Reductive pentose phosphate cycle (Calvin cycle) (module M00165, partly present):
1. CO2 + D-Ribulose 1,5-bisphosphate => 3-Phospho-D-glycerate. Reaction R00024.
2. 3-Phospho-D-glycerate => 3-Phospho-D-glyceroyl phosphate. ATP + 3-Phospho-D-glycerate <=> ADP + 3-Phospho-D-glyceroyl phosphate (R01512, EC 2.7.2.3). Catalysed by phosphoglycerate kinase: EYF70_01075.
3. 3-Phospho-D-glyceroyl phosphate => D-Glyceraldehyde 3-phosphate. D-Glyceraldehyde 3-phosphate + Orthophosphate + NAD+ <=> 3-Phospho-D-glyceroyl phosphate + NADH + H+ (R01061, EC 1.2.1.12). Catalysed by glyceraldehyde 3-phosphate dehydrogenase (phosphorylating): gap (EYF70_22910).
4. D-Glyceraldehyde 3-phosphate => Glycerone phosphate. Reaction R01015.
5. D-Glyceraldehyde 3-phosphate + Glycerone phosphate => D-Fructose 1,6-bisphosphate. Reaction R01068.
6. D-Fructose 1,6-bisphosphate => D-Fructose 6-phosphate. D-Fructose 1,6-bisphosphate + H2O <=> D-Fructose 6-phosphate + Orthophosphate (R00762, EC 3.1.3.11). Catalysed by fructose-1,6-bisphosphatase I: EYF70_03260.
7. D-Fructose 6-phosphate + D-Glyceraldehyde 3-phosphate <=> D-Erythrose 4-phosphate + D-Xylulose 5-phosphate (R01067, EC 2.2.1.1). Catalysed by transketolase: tkt (EYF70_22915).
8. D-Erythrose 4-phosphate + Glycerone phosphate => Sedoheptulose 1,7-bisphosphate. Reaction R01829.
9. From the product of step 7: D-Erythrose 4-phosphate + D-Fructose 6-phosphate => Sedoheptulose 7-phosphate + D-Glyceraldehyde 3-phosphate. Sedoheptulose 7-phosphate + D-Glyceraldehyde 3-phosphate <=> D-Erythrose 4-phosphate + D-Fructose 6-phosphate (R08575, EC 2.2.1.2). Catalysed by transaldolase: tal (EYF70_04715).
10. From the product of step 8: Sedoheptulose 1,7-bisphosphate => Sedoheptulose 7-phosphate. Reaction R01845.
11. Sedoheptulose 7-phosphate + D-Glyceraldehyde 3-phosphate <=> D-Ribose 5-phosphate + D-Xylulose 5-phosphate (R01641, EC 2.2.1.1). Catalysed by transketolase: tkt.
12. D-Ribose 5-phosphate <=> D-Ribulose 5-phosphate (R01056, EC 5.3.1.6). Catalysed by ribose 5-phosphate isomerase A: rpiA (EYF70_04840).
13. From the product of step 11: D-Xylulose 5-phosphate => D-Ribulose 5-phosphate. Reaction R01529.
14. D-Ribulose 5-phosphate => D-Ribulose 1,5-bisphosphate. Reaction R01523.

Modules complete in this genome:
  CAM (Crassulacean acid metabolism), dark (M00168)
